Organism: Natrinema halophilum. Proteins placed by automatic annotation (unreviewed entries).

Sub-pathway: L-tryptophan from chorismate
Step 1 of 5: anthranilate synthase (EC 4.1.3.27). Genes: trpE (HYG82_06335, A0A7D5GJK6), pabB (HYG82_17065, A0A7D5H9T5)
  chorismate + L-glutamine = anthranilate + pyruvate + L-glutamate + H(+) [RHEA:21732]
Step 2 of 5: anthranilate phosphoribosyltransferase (EC 2.4.2.18). Genes: trpD (HYG82_06345, A0A7D5GKA6)
  N-(5-phospho-beta-D-ribosyl)anthranilate + diphosphate = 5-phospho-alpha-D-ribose 1-diphosphate + anthranilate [RHEA:11768]
Step 3 of 5: phosphoribosylanthranilate isomerase (EC 5.3.1.24). Genes: trpF (HYG82_06340, A0A7D5H1R0)
  N-(5-phospho-beta-D-ribosyl)anthranilate = 1-(2-carboxyphenylamino)-1-deoxy-D-ribulose 5-phosphate [RHEA:21540]
Step 4 of 5: indole-3-glycerol-phosphate synthase (EC 4.1.1.48). Genes: trpC (HYG82_17210, A0A7D5KYC9)
  1-(2-carboxyphenylamino)-1-deoxy-D-ribulose 5-phosphate + H(+) = (1S,2R)-1-C-(indol-3-yl)glycerol 3-phosphate + CO2 + H2O [RHEA:23476]
Step 5 of 5: tryptophan synthase (EC 4.2.1.20). Genes: trpB (HYG82_11210, A0A7D5GKU3), trpB (HYG82_17215, A0A7D5K832), trpA (HYG82_17220, A0A7D5KTF5)
  (1S,2R)-1-C-(indol-3-yl)glycerol 3-phosphate + L-serine = D-glyceraldehyde 3-phosphate + L-tryptophan + H2O [RHEA:10532]

Not placed at a step:
Member: isochorismate synthase (EC 5.4.4.2). Genes: HYG82_01860 (A0A7D5KPT4)
  chorismate = isochorismate [RHEA:18985]

Pathway: L-tryptophan biosynthesis (amino-acid biosynthesis) in Natrinema halophilum.
